A KEGG organism pathway
Organism: Marinomonas foliarum (Prokaryotes > Bacteria > other Gammaproteobacteria > Marinomonas)
Derived from the reference map by orthology, which does not show that the pathway is active here.

Reactions
Propenoyl-CoA <=> 3-Hydroxypropionyl-CoA. 3-Hydroxypropionyl-CoA <=> Propenoyl-CoA + H2O (R03045, EC 4.2.1.17). Catalysed by 3-hydroxyacyl-CoA dehydrogenase / enoyl-CoA hydratase / 3-hydroxybutyryl-CoA epimerase / enoyl-CoA isomerase: fadB (JSY38_03230).
3-Oxopropanoate => Acetyl-CoA. 3-Oxopropanoate + CoA + NAD+ <=> Acetyl-CoA + CO2 + NADH + H+ (R00705, EC 1.2.1.18, 1.2.1.27). Catalysed by malonate-semialdehyde dehydrogenase (acetylating) / methylmalonate-semialdehyde dehydrogenase: JSY38_06450.
3-Oxopropanoate => Acetyl-CoA. 3-Oxopropanoate + CoA + NADP+ <=> Acetyl-CoA + CO2 + NADPH + H+ (R00706, EC 1.2.1.18). Catalysed by malonate-semialdehyde dehydrogenase (acetylating) / methylmalonate-semialdehyde dehydrogenase: JSY38_06450.
3-Oxopropanoate <=> beta-Alanine. L-Alanine + 3-Oxopropanoate <=> Pyruvate + beta-Alanine (R00907, EC 2.6.1.18). Catalysed by beta-alanine--pyruvate transaminase: JSY38_03440.
beta-Alanine <=> 3-Oxopropanoate. beta-Alanine + 2-Oxoglutarate <=> 3-Oxopropanoate + L-Glutamate (R00908, EC 2.6.1.19). Catalysed by 4-aminobutyrate aminotransferase / (S)-3-amino-2-methylpropionate transaminase / 5-aminovalerate transaminase: gabT (JSY38_09510).
beta-Alanine => Pantothenate. ATP + (R)-Pantoate + beta-Alanine <=> AMP + Diphosphate + Pantothenate (R02473, EC 6.3.2.1). Catalysed by pantoate--beta-alanine ligase: JSY38_07425.
L-Aspartate => beta-Alanine. L-Aspartate <=> beta-Alanine + CO2 (R00489, EC 4.1.1.11). Catalysed by aspartate 1-decarboxylase: JSY38_04680.
5,6-Dihydrouracil <=> 3-Ureidopropionate. 5,6-Dihydrouracil + H2O <=> 3-Ureidopropionate (R02269, EC 3.5.2.2). Catalysed by dihydropyrimidinase: hydA (JSY38_07550).
3-Ureidopropionate <=> beta-Alanine. 3-Ureidopropionate + H2O <=> beta-Alanine + CO2 + Ammonia (R00905, EC 3.5.1.6). Catalysed by beta-ureidopropionase / N-carbamoyl-L-amino-acid hydrolase: JSY38_07540.

The pathway described above: beta-Alanine metabolism - Marinomonas foliarum
KEGG pathway mfoi00410
Class: Metabolism > Metabolism of other amino acids
